Selenocysteinyl-tRNA(Sec) biosynthesis in Niallia alba

Class: Aminoacyl-tRNA biosynthesis. Proteins placed by automatic annotation (unreviewed entries).

Sub-pathway: L-seryl-tRNA(Sec) from L-serine and tRNA(Sec)
Step 1 of 1: serine--tRNA ligase (EC 6.1.1.11). Genes: serS (HHU08_00095, A0A7Y0K460)
  tRNA(Ser) + L-serine + ATP = L-seryl-tRNA(Ser) + AMP + diphosphate + H(+) [RHEA:12292]
  tRNA(Sec) + L-serine + ATP = L-seryl-tRNA(Sec) + AMP + diphosphate + H(+) [RHEA:42580]
